# Phosphonate and phosphinate metabolism - Nocardiopsis alba
KEGG pathway nal00440
Organism: Nocardiopsis alba (Prokaryotes > Bacteria > Actinomycetota > Nocardiopsis)
The steps and any description are KEGG's general ones. This genome's genes are matched to them by orthology.
Only part of this genome's gene assignments is listed here.
Class: Metabolism > Metabolism of other amino acids

[Reactions]
* N-Monomethyl-2-aminoethylphosphonate => Phosphonoacetaldehyde. N-Monomethyl-2-aminoethylphosphonate + Oxygen + H2O <=> Phosphonoacetaldehyde + Methylamine + Hydrogen peroxide (R13384, EC 1.5.3.27). Catalysed by 2-(methylaminoethyl)phosphonate oxidase: B005_0994.
* 2-Aminoethylphosphonate => Phosphonoacetaldehyde. 2-Aminoethylphosphonate + Oxygen + H2O <=> Phosphonoacetaldehyde + Ammonia + Hydrogen peroxide (R13389, EC 1.5.3.27). Catalysed by 2-(methylaminoethyl)phosphonate oxidase: B005_0994.
